Valine, leucine and isoleucine degradation in unclassified Ruminococcaceae (metagenomic species pangenome msp_0624)
Subsystem of Gut microbiome atlas model msp_0624, a genome-scale metabolic model of unclassified Ruminococcaceae (metagenomic species pangenome msp_0624). It holds 12 reactions.
The model file names no subsystems; reactions are grouped by the subsystem or pathway that their identifiers have in BiGG, VMH, KEGG or MetaCyc, so a group may be only a fragment of its pathway.

reaction | equation | compartment | EC | gene rule | PMID
rxn00806: L-Leucine:2-oxoglutarate aminotransferase | 2-Oxoglutarate + L-Leucine ⇌ L-Glutamate + 4MOP | cytosol | 2.6.1.42, 2.6.1.6, 2.6.1.67 | - | -
rxn00903: L-Valine:2-oxoglutarate aminotransferase | 2-Oxoglutarate + L-Valine ⇌ L-Glutamate + 3-Methyl-2-oxobutanoate | cytosol | 2.6.1.42, 2.6.1.6 | - | -
rxn01575: L-Isoleucine:2-oxoglutarate aminotransferase | 2-Oxoglutarate + L-Isoleucine ⇌ L-Glutamate + 3MOP | cytosol | 2.6.1.42 | - | -
rxn07434 | TPP + H+ + 3MOP → CO2 + 2-Methyl-1-hydroxybutyl-TPP | cytosol | 1.2.4.4 | - | -
rxn07435 | Lipoamide + 2-Methyl-1-hydroxybutyl-TPP → TPP + S-(2-Methylbutanoyl)-dihydrolipoamide-E | cytosol | 1.2.4.4 | - | -
rxn07430 | TPP + H+ + 3-Methyl-2-oxobutanoate → CO2 + 2-Methyl-1-hydroxypropyl-TPP | cytosol | 1.2.4.4 | - | -
rxn07431 | Lipoamide + 2-Methyl-1-hydroxypropyl-TPP → TPP + S-(2-Methylpropionyl)-dihydrolipoamide | cytosol | 1.2.4.4 | - | -
rxn07432 | TPP + H+ + 4MOP → CO2 + 3-Methyl-1-hydroxybutyl-TPP | cytosol | 1.2.4.4 | - | -
rxn07433 | Lipoamide + 3-Methyl-1-hydroxybutyl-TPP → TPP + S-(3-Methylbutanoyl)-dihydrolipoamide-E | cytosol | 1.2.4.4 | - | -
rxn01355: Propanoyl-CoA:carbon-dioxide ligase (ADP-forming) | ATP + Propionyl-CoA + H2CO3 → ADP + Phosphate + H+ + D-methylmalonyl-CoA | cytosol | 6.4.1.3 | - | -
rxn02729: (S)-Methylmalonate semialdehyde:NAD+ oxidoreductase | H2O + NAD + 3-Oxo-2-methylpropanoate → NADH + 2 H+ + Methylmalonate | cytosol | 1.2.1.3 | - | -
rxn02866: 3-Methylbutanoyl-CoA:(acceptor) 2,3-oxidoreductase | FADH2 + Dimethylacryloyl-CoA → FAD + Isovaleryl-CoA | cytosol | 1.3.99.3, 1.3.99.10 | - | -